Pathway: Fatty acid degradation - Bradyrhizobium elkanii
KEGG pathway bel00071
Organism: Bradyrhizobium elkanii (Prokaryotes > Bacteria > Alphaproteobacteria > Bradyrhizobium)
Derived from the reference map by orthology, which does not show that the pathway is active here.
Class: Metabolism > Lipid metabolism

[beta-Oxidation (module M00087, complete in this genome)]
(1) Palmitoyl-CoA => trans-Hexadec-2-enoyl-CoA. Palmitoyl-CoA + FAD <=> trans-Hexadec-2-enoyl-CoA + FADH2 (R01279, EC 1.3.8.7, 1.3.8.8, 1.3.99.-). Catalysed by acyl-CoA dehydrogenase: acd (BE61_03550), acd (BE61_04100), acd (BE61_07510), BE61_12440, acd (BE61_27150), BE61_32260, BE61_32690, BE61_46590, BE61_63240, BE61_63930, BE61_65730, BE61_70960, BE61_71030, acd (BE61_75740), acd (BE61_83130), BE61_88380, BE61_88410; long-chain-acyl-CoA dehydrogenase: BE61_37850; acyl-CoA dehydrogenase: fadE (BE61_29480).
(2) trans-Hexadec-2-enoyl-CoA <=> (S)-3-Hydroxyhexadecanoyl-CoA. (S)-3-Hydroxyhexadecanoyl-CoA <=> trans-Hexadec-2-enoyl-CoA + H2O (R04738, EC 4.2.1.17). Catalysed by enoyl-CoA hydratase: fadB (BE61_69880); 3-hydroxyacyl-CoA dehydrogenase / enoyl-CoA hydratase / 3-hydroxybutyryl-CoA epimerase: fadB (BE61_15250), fadJ (BE61_29500).
(3) (S)-3-Hydroxyhexadecanoyl-CoA <=> 3-Oxopalmitoyl-CoA. (S)-3-Hydroxyhexadecanoyl-CoA + NAD+ <=> 3-Oxopalmitoyl-CoA + NADH + H+ (R04737, EC 1.1.1.35). Catalysed by 3-hydroxyacyl-CoA dehydrogenase / enoyl-CoA hydratase / 3-hydroxybutyryl-CoA epimerase: fadB, fadJ; 3-hydroxyacyl-CoA dehydrogenase: BE61_14560, fadN (BE61_88360).
(4) 3-Oxopalmitoyl-CoA <=> Tetradecanoyl-CoA + Acetyl-CoA. Tetradecanoyl-CoA + Acetyl-CoA <=> CoA + 3-Oxopalmitoyl-CoA (R03991, EC 2.3.1.16). Catalysed by acetyl-CoA acyltransferase: atoB (BE61_13900), BE61_14580, BE61_24580, BE61_31560, BE61_88370.
(5) Tetradecanoyl-CoA => trans-Tetradec-2-enoyl-CoA. Tetradecanoyl-CoA + FAD <=> trans-Tetradec-2-enoyl-CoA + FADH2 (R03990, EC 1.3.8.7, 1.3.8.8, 1.3.99.-). Catalysed by acyl-CoA dehydrogenase: acd, BE61_12440, BE61_32260, BE61_32690, BE61_46590, BE61_63240, BE61_63930, BE61_65730, BE61_70960, BE61_71030, BE61_88380, BE61_88410; long-chain-acyl-CoA dehydrogenase: BE61_37850; acyl-CoA dehydrogenase: fadE.
(6) trans-Tetradec-2-enoyl-CoA <=> (S)-3-Hydroxytetradecanoyl-CoA. (S)-3-Hydroxytetradecanoyl-CoA <=> trans-Tetradec-2-enoyl-CoA + H2O (R04740, EC 4.2.1.17). Catalysed by enoyl-CoA hydratase: fadB; 3-hydroxyacyl-CoA dehydrogenase / enoyl-CoA hydratase / 3-hydroxybutyryl-CoA epimerase: fadB, fadJ.
(7) (S)-3-Hydroxytetradecanoyl-CoA <=> 3-Oxotetradecanoyl-CoA. (S)-3-Hydroxytetradecanoyl-CoA + NAD+ <=> 3-Oxotetradecanoyl-CoA + NADH (R04739, EC 1.1.1.35). Catalysed by 3-hydroxyacyl-CoA dehydrogenase / enoyl-CoA hydratase / 3-hydroxybutyryl-CoA epimerase: fadB, fadJ; 3-hydroxyacyl-CoA dehydrogenase: BE61_14560, fadN.
(8) 3-Oxotetradecanoyl-CoA <=> Lauroyl-CoA + Acetyl-CoA. Lauroyl-CoA + Acetyl-CoA <=> CoA + 3-Oxotetradecanoyl-CoA (R03858, EC 2.3.1.16). Catalysed by acetyl-CoA acyltransferase: atoB, BE61_14580, BE61_24580, BE61_31560, BE61_88370.
(9) Lauroyl-CoA => 2-trans-Dodecenoyl-CoA. Lauroyl-CoA + FAD <=> 2-trans-Dodecenoyl-CoA + FADH2 (R03857, EC 1.3.8.7, 1.3.8.8, 1.3.99.-). Catalysed by acyl-CoA dehydrogenase: acd, BE61_12440, BE61_32260, BE61_32690, BE61_46590, BE61_63240, BE61_63930, BE61_65730, BE61_70960, BE61_71030, BE61_88380, BE61_88410; long-chain-acyl-CoA dehydrogenase: BE61_37850; acyl-CoA dehydrogenase: fadE.
(10) 2-trans-Dodecenoyl-CoA <=> (S)-3-Hydroxydodecanoyl-CoA. (S)-3-Hydroxydodecanoyl-CoA <=> 2-trans-Dodecenoyl-CoA + H2O (R04170, EC 4.2.1.17). Catalysed by enoyl-CoA hydratase: fadB; 3-hydroxyacyl-CoA dehydrogenase / enoyl-CoA hydratase / 3-hydroxybutyryl-CoA epimerase: fadB, fadJ.
(11) (S)-3-Hydroxydodecanoyl-CoA <=> 3-Oxododecanoyl-CoA. (S)-3-Hydroxydodecanoyl-CoA + NAD+ <=> 3-Oxododecanoyl-CoA + NADH + H+ (R04741, EC 1.1.1.35). Catalysed by 3-hydroxyacyl-CoA dehydrogenase / enoyl-CoA hydratase / 3-hydroxybutyryl-CoA epimerase: fadB, fadJ; 3-hydroxyacyl-CoA dehydrogenase: BE61_14560, fadN.
(12) 3-Oxododecanoyl-CoA <=> Decanoyl-CoA + Acetyl-CoA. Decanoyl-CoA + Acetyl-CoA <=> CoA + 3-Oxododecanoyl-CoA (R04742, EC 2.3.1.16). Catalysed by acetyl-CoA acyltransferase: atoB, BE61_14580, BE61_24580, BE61_31560, BE61_88370.
(13) Decanoyl-CoA => trans-Dec-2-enoyl-CoA. Decanoyl-CoA + FAD <=> trans-Dec-2-enoyl-CoA + FADH2 (R04754, EC 1.3.8.7, 1.3.8.8, 1.3.99.-). Catalysed by acyl-CoA dehydrogenase: acd, BE61_12440, BE61_32260, BE61_32690, BE61_46590, BE61_63240, BE61_63930, BE61_65730, BE61_70960, BE61_71030, BE61_88380, BE61_88410; long-chain-acyl-CoA dehydrogenase: BE61_37850; acyl-CoA dehydrogenase: fadE.
(14) trans-Dec-2-enoyl-CoA <=> (S)-Hydroxydecanoyl-CoA. (S)-Hydroxydecanoyl-CoA <=> trans-Dec-2-enoyl-CoA + H2O (R04744, EC 4.2.1.17). Catalysed by enoyl-CoA hydratase: fadB; 3-hydroxyacyl-CoA dehydrogenase / enoyl-CoA hydratase / 3-hydroxybutyryl-CoA epimerase: fadB, fadJ.
(15) (S)-Hydroxydecanoyl-CoA <=> 3-Oxodecanoyl-CoA. (S)-Hydroxydecanoyl-CoA + NAD+ <=> 3-Oxodecanoyl-CoA + NADH + H+ (R04743, EC 1.1.1.35). Catalysed by 3-hydroxyacyl-CoA dehydrogenase: BE61_14560, fadN.
(16) 3-Oxodecanoyl-CoA <=> Octanoyl-CoA + Acetyl-CoA. Octanoyl-CoA + Acetyl-CoA <=> CoA + 3-Oxodecanoyl-CoA (R03778, EC 2.3.1.16). Catalysed by acetyl-CoA acyltransferase: atoB, BE61_14580, BE61_24580, BE61_31560, BE61_88370.
(17) Octanoyl-CoA => trans-Oct-2-enoyl-CoA. Octanoyl-CoA + FAD <=> trans-Oct-2-enoyl-CoA + FADH2 (R03777, EC 1.3.8.7, 1.3.8.8, 1.3.99.-). Catalysed by acyl-CoA dehydrogenase: acd, BE61_12440, BE61_32260, BE61_32690, BE61_46590, BE61_63240, BE61_63930, BE61_65730, BE61_70960, BE61_71030, BE61_88380, BE61_88410; long-chain-acyl-CoA dehydrogenase: BE61_37850; acyl-CoA dehydrogenase: fadE.
(18) trans-Oct-2-enoyl-CoA <=> (S)-3-Hydroxyoctanoyl-CoA. (S)-3-Hydroxyoctanoyl-CoA <=> trans-Oct-2-enoyl-CoA + H2O (R04746, EC 4.2.1.17). Catalysed by enoyl-CoA hydratase: fadB; 3-hydroxyacyl-CoA dehydrogenase / enoyl-CoA hydratase / 3-hydroxybutyryl-CoA epimerase: fadB, fadJ.
(19) (S)-3-Hydroxyoctanoyl-CoA <=> 3-Oxooctanoyl-CoA. (S)-3-Hydroxyoctanoyl-CoA + NAD+ <=> 3-Oxooctanoyl-CoA + NADH + H+ (R04745, EC 1.1.1.35). Catalysed by 3-hydroxyacyl-CoA dehydrogenase / enoyl-CoA hydratase / 3-hydroxybutyryl-CoA epimerase: fadB, fadJ; 3-hydroxyacyl-CoA dehydrogenase: BE61_14560, fadN.
(20) 3-Oxooctanoyl-CoA <=> Hexanoyl-CoA + Acetyl-CoA. Hexanoyl-CoA + Acetyl-CoA <=> CoA + 3-Oxooctanoyl-CoA (R04747, EC 2.3.1.16). Catalysed by acetyl-CoA acyltransferase: atoB, BE61_14580, BE61_24580, BE61_31560, BE61_88370.
(21) Hexanoyl-CoA => trans-Hex-2-enoyl-CoA. Hexanoyl-CoA + FAD <=> trans-Hex-2-enoyl-CoA + FADH2 (R04751, EC 1.3.8.7, 1.3.8.8, 1.3.99.-). Catalysed by acyl-CoA dehydrogenase: acd, BE61_12440, BE61_32260, BE61_32690, BE61_46590, BE61_63240, BE61_63930, BE61_65730, BE61_70960, BE61_71030, BE61_88380, BE61_88410; long-chain-acyl-CoA dehydrogenase: BE61_37850; acyl-CoA dehydrogenase: fadE.
(22) trans-Hex-2-enoyl-CoA <=> (S)-Hydroxyhexanoyl-CoA. (S)-Hydroxyhexanoyl-CoA <=> trans-Hex-2-enoyl-CoA + H2O (R04749, EC 4.2.1.17). Catalysed by enoyl-CoA hydratase: fadB; 3-hydroxyacyl-CoA dehydrogenase / enoyl-CoA hydratase / 3-hydroxybutyryl-CoA epimerase: fadB, fadJ.
(23) (S)-Hydroxyhexanoyl-CoA <=> 3-Oxohexanoyl-CoA. (S)-Hydroxyhexanoyl-CoA + NAD+ <=> 3-Oxohexanoyl-CoA + NADH + H+ (R04748, EC 1.1.1.35). Catalysed by 3-hydroxyacyl-CoA dehydrogenase / enoyl-CoA hydratase / 3-hydroxybutyryl-CoA epimerase: fadB, fadJ; 3-hydroxyacyl-CoA dehydrogenase: BE61_14560, fadN.
(24) 3-Oxohexanoyl-CoA <=> Butanoyl-CoA + Acetyl-CoA. Acetyl-CoA + Butanoyl-CoA <=> CoA + 3-Oxohexanoyl-CoA (R01177, EC 2.3.1.16, 2.3.1.9). Catalysed by acetyl-CoA C-acetyltransferase: atoB (BE61_11300), BE61_15240, atoB (BE61_29490), atoB (BE61_37820), atoB (BE61_47770), BE61_63090, BE61_63280, BE61_71090, atoB, BE61_14580, BE61_24580, BE61_31560, BE61_88370.
(25) Butanoyl-CoA => Crotonoyl-CoA. Butanoyl-CoA + FAD <=> FADH2 + Crotonoyl-CoA (R01175, EC 1.3.8.7, 1.3.99.-). Catalysed by acyl-CoA dehydrogenase: acd, BE61_12440, BE61_32260, BE61_32690, BE61_46590, BE61_63240, BE61_63930, BE61_65730, BE61_70960, BE61_71030, BE61_88380, BE61_88410; acyl-CoA dehydrogenase: fadE.
(26) Crotonoyl-CoA <=> (S)-3-Hydroxybutanoyl-CoA. (S)-3-Hydroxybutanoyl-CoA <=> Crotonoyl-CoA + H2O (R03026, EC 4.2.1.17). Catalysed by enoyl-CoA hydratase: fadB; 3-hydroxyacyl-CoA dehydrogenase / enoyl-CoA hydratase / 3-hydroxybutyryl-CoA epimerase: fadB, fadJ.
(27) (S)-3-Hydroxybutanoyl-CoA <=> Acetoacetyl-CoA. (S)-3-Hydroxybutanoyl-CoA + NAD+ <=> Acetoacetyl-CoA + NADH + H+ (R01975, EC 1.1.1.35). Catalysed by 3-hydroxyacyl-CoA dehydrogenase / enoyl-CoA hydratase / 3-hydroxybutyryl-CoA epimerase: fadB, fadJ; 3-hydroxyacyl-CoA dehydrogenase: BE61_14560, fadN.
(28) Acetoacetyl-CoA <=> Acetyl-CoA. 2 Acetyl-CoA <=> CoA + Acetoacetyl-CoA (R00238, EC 2.3.1.16, 2.3.1.9). Catalysed by acetyl-CoA C-acetyltransferase: atoB, BE61_15240, BE61_63090, BE61_63280, BE61_71090, BE61_14580, BE61_24580, BE61_31560, BE61_88370.

[Further reactions]
* Hexadecanoic acid <=> Palmitoyl-CoA. ATP + Hexadecanoic acid + CoA <=> AMP + Palmitoyl-CoA + Diphosphate (R01280, EC 6.2.1.3). Catalysed by long-chain-fatty-acid---CoA ligase: fadD (BE61_03400), BE61_03500, fadD (BE61_13490), BE61_14570, fadD (BE61_16910), BE61_17840, BE61_31520, BE61_40570, fadD (BE61_62740), BE61_63270, BE61_63990, BE61_65740, BE61_70900, BE61_75690, BE61_87500, BE61_87650, fadD (BE61_88640).
* (S)-3-Hydroxybutanoyl-CoA <=> (R)-3-Hydroxybutanoyl-CoA (R03276, EC 5.1.2.3). Catalysed by 3-hydroxyacyl-CoA dehydrogenase / enoyl-CoA hydratase / 3-hydroxybutyryl-CoA epimerase: fadB, fadJ.
* Acyl-carrier protein + Long-chain fatty acid <=> Long-chain acyl-[acyl-carrier protein]. ATP + Long-chain fatty acid + Acyl-carrier protein <=> AMP + Diphosphate + Long-chain acyl-[acyl-carrier protein] (R01406, EC 6.2.1.20). Catalysed by acyl-[acyl-carrier-protein]-phospholipid O-acyltransferase / long-chain-fatty-acid--[acyl-carrier-protein] ligase: BE61_12100.
* Glutaryl-CoA => Crotonoyl-CoA. Glutaryl-CoA + FAD <=> FADH2 + Crotonoyl-CoA + CO2 (R02487, EC 1.3.8.6). Catalysed by glutaryl-CoA dehydrogenase: gcdH (BE61_74910).
* Primary alcohol <=> Aldehyde. Primary alcohol + NAD+ <=> Aldehyde + NADH + H+ (R00623, EC 1.1.1.1). Catalysed by alcohol dehydrogenase: adh (BE61_05950); S-(hydroxymethyl)glutathione dehydrogenase / alcohol dehydrogenase: frmA (BE61_13810), BE61_38360, BE61_68240; alcohol dehydrogenase, propanol-preferring: BE61_21630, BE61_23430, BE61_61350, BE61_72390.
* Aldehyde <=> Fatty acid. Aldehyde + NAD+ + H2O <=> Fatty acid + NADH + H+ (R00631, EC 1.2.1.3). Catalysed by aldehyde dehydrogenase (NAD+): BE61_72080, betB (BE61_72220), BE61_84280.
* Fatty acid => omega-Hydroxy fatty acid. Fatty acid + Oxygen + 2 Reduced rubredoxin + 2 H+ <=> omega-Hydroxy fatty acid + 2 Oxidized rubredoxin + H2O (R01347, EC 1.14.15.3). Catalysed by alkane 1-monooxygenase: BE61_47980.
* Fatty acid => alpha-Hydroxy fatty acid. [Reduced NADPH---hemoprotein reductase] + Fatty acid + Oxygen <=> alpha-Hydroxy fatty acid + [Oxidized NADPH---hemoprotein reductase] + H2O (R04121, EC 1.14.14.1). Catalysed by cytochrome P450 / NADPH-cytochrome P450 reductase: BE61_71600.
* Oxidized rubredoxin => Reduced rubredoxin. 2 Reduced rubredoxin + NAD+ + H+ <=> 2 Oxidized rubredoxin + NADH (R02000, EC 1.18.1.3). Catalysed by 3-phenylpropionate/trans-cinnamate dioxygenase ferredoxin reductase component: BE61_71980, hcaD (BE61_87000).
* Reduced rubredoxin + Alkane => Primary alcohol + Oxidized rubredoxin. Alkane + 2 Reduced rubredoxin + Oxygen + 2 H+ <=> 2 Oxidized rubredoxin + Primary alcohol + H2O (R02281, EC 1.14.15.3). Catalysed by alkane 1-monooxygenase: BE61_47980.

[Modules complete in this genome]
* beta-Oxidation, acyl-CoA synthesis (M00086)
* beta-Oxidation (M00087)
